Organism: Chryseomicrobium excrementi. Proteins placed by automatic annotation (unreviewed entries).

Member: preQ1 synthase (EC 1.7.1.13). Genes: queF (CQS04_07985, A0A2M9F0U4)
  7-aminomethyl-7-carbaguanine + 2 NADP(+) = 7-cyano-7-carbaguanine + 2 NADPH + 3 H(+) [RHEA:13409]
Member: tRNA-guanosine(34) preQ1 transglycosylase (EC 2.4.2.29). Genes: tgt (CQS04_01025, A0A2M9F262)
  7-aminomethyl-7-carbaguanine + guanosine(34) in tRNA = 7-aminomethyl-7-carbaguanosine(34) in tRNA + guanine [RHEA:24104]
Member: S-adenosylmethionine:tRNA ribosyltransferase-isomerase (EC 2.4.99.17). Genes: queA (CQS04_01020, A0A2M9F209)
  7-aminomethyl-7-carbaguanosine(34) in tRNA + S-adenosyl-L-methionine = epoxyqueuosine(34) in tRNA + adenine + L-methionine + 2 H(+) [RHEA:32155]

Pathway: tRNA-queuosine biosynthesis (trna modification) in Chryseomicrobium excrementi.
